RNA processing > organelle machinery > RNA modification > C-to-U RNA editing > PPR-type RNA editing factor activities > RNA editing factor (SLO4)
Carpinus fangiana, MapMan bin assignment (PLAZA 5.0)

Identifier: 16.11.3.3.4.38
Parent bin: RNA processing > organelle machinery > RNA modification > C-to-U RNA editing > PPR-type RNA editing factor activities

Genes assigned to this bin (1):
- Cfa008261
